One subsystem of EMBL GEMs Listeria booriae FSL A5 0281, a genome-scale metabolic model of Listeria booriae FSL A5 0281: 4 reactions and 5 genes.
The model file names no subsystems; reactions are grouped by the subsystem or pathway that their identifiers have in BiGG, VMH, KEGG or MetaCyc, so a group may be only a fragment of its pathway.

1. Glutamine synthetase, EC 6.3.1.2
   ATP + L-Glutamate + Ammonium → ADP + L-Glutamine + H+ + Phosphate  (cytosol)
   Genes: glnA

2. Glutamate synthase (NADPH), EC 1.4.1.13
   2-Oxoglutarate + L-Glutamine + H+ + Nicotinamide adenine dinucleotide phosphate - reduced → 2 L-Glutamate + Nicotinamide adenine dinucleotide phosphate  (cytosol)
   Genes: gltB and EP57_RS01620

3. Glutamate Decarboxylase, EC 4.1.1.15
   L-Glutamate + H+ → 4-Aminobutanoate + CO2  (cytosol)
   Genes: gad

4. Glutamate dehydrogenase (NADP), EC 1.4.1.4
   L-Glutamate + H2O + Nicotinamide adenine dinucleotide phosphate ⇌ 2-Oxoglutarate + H+ + Nicotinamide adenine dinucleotide phosphate - reduced + Ammonium  (cytosol)
   Genes: gdhA

Subsystem: Glutamate metabolism